DUMP biosynthesis in Amycolatopsis japonica

Class: Pyrimidine metabolism. Proteins placed by automatic annotation (unreviewed entries).

Sub-pathway: dUMP from dCTP
Step 1 of 1: dCTP deaminase (dUMP-forming) (EC 3.5.4.30). Genes: dcd (AJAP_41270, A0A075VDQ2)
  dCTP + 2 H2O = dUMP + NH4(+) + diphosphate [RHEA:19205]

Sub-pathway: dUMP from dCTP (dUTP route)
Step 2 of 2: dUTP diphosphatase (EC 3.6.1.23). Genes: dut (AJAP_25885, A0A075V045)
  dUTP + H2O = dUMP + diphosphate + H(+) [RHEA:10248]
